Organism: Solanum lycopersicum
Source: MapMan bin assignment (PLAZA 5.0)

Genes assigned to this bin (2):
- CYP77A19 (cytochrome P450 7719)
- CYP77A20 (cytochrome P450 77 A20)

MapMan bin: Cell wall organisation > cutin and suberin > cuticular lipid formation > fatty acyl in-chain hydroxylase
Identifier: 21.9.1.2
Parent bin: Cell wall organisation > cutin and suberin > cuticular lipid formation
